# C5-Branched dibasic acid metabolism - Chryseobacterium chendengshani
KEGG pathway cchn00660
Organism: Chryseobacterium chendengshani (Prokaryotes > Bacteria > Bacteroidota > Chryseobacterium)
The steps and any description are KEGG's general ones. This genome's genes are matched to them by orthology.
Only part of this genome's gene assignments is listed here.
Class: Metabolism > Carbohydrate metabolism

Reactions
  Itaconate <=> Itaconyl-CoA. ATP + Itaconate + CoA <=> ADP + Orthophosphate + Itaconyl-CoA (R02404, EC 6.2.1.5). Catalysed by succinyl-CoA synthetase alpha subunit: sucD (K0U91_10490).
